Organism: Halonotius roseus. Proteins placed by automatic annotation (unreviewed entries).

Sub-pathway: UDP-N-acetyl-alpha-D-glucosamine from N-acetyl-alpha-D-glucosamine 1-phosphate
Step 1 of 1: UDP-N-acetylglucosamine diphosphorylase (EC 2.7.7.23); glucosamine-1-phosphate N-acetyltransferase (EC 2.3.1.157). Genes: EWF95_07275 (A0A544QN28)
  N-acetyl-alpha-D-glucosamine 1-phosphate + UTP + H(+) = UDP-N-acetyl-alpha-D-glucosamine + diphosphate [RHEA:13509]
  alpha-D-glucosamine 1-phosphate + acetyl-CoA = N-acetyl-alpha-D-glucosamine 1-phosphate + CoA + H(+) [RHEA:13725]

Pathway: UDP-N-acetyl-alpha-D-glucosamine biosynthesis (nucleotide-sugar biosynthesis) in Halonotius roseus.
